Organism: Streptomyces albireticuli. Proteins placed by automatic annotation (unreviewed entries).

Member: N-acetylmuramic acid 6-phosphate etherase (EC 4.2.1.126). Genes: murQ (CK936_27630, A0A2A2D2U5)
  N-acetyl-D-muramate 6-phosphate + H2O = N-acetyl-D-glucosamine 6-phosphate + (R)-lactate [RHEA:26410]

Pathway: N-acetylmuramate degradation (amino-sugar metabolism) in Streptomyces albireticuli.
